UMP biosynthesis via de novo pathway in Pseudidiomarina piscicola

Class: Pyrimidine metabolism. Proteins placed by automatic annotation (unreviewed entries).

Sub-pathway: (S)-dihydroorotate from bicarbonate
Step 1 of 3: carbamoyl-phosphate synthase (glutamine-hydrolyzing) (EC 6.3.5.5); glutaminase (EC 3.5.1.2). Genes: carA (PSI9734_00149, A0A6S6WKV0)
  hydrogencarbonate + L-glutamine + 2 ATP + H2O = carbamoyl phosphate + L-glutamate + 2 ADP + phosphate + 2 H(+) [RHEA:18633]
  L-glutamine + H2O = L-glutamate + NH4(+) [RHEA:15889]
Step 1 of 3: carbamoyl-phosphate synthase (glutamine-hydrolyzing) (EC 6.3.5.5); carbamoyl-phosphate synthase (ammonia) (EC 6.3.4.16). Genes: carB (PSI9734_00150, A0A6S6WK79)
  hydrogencarbonate + L-glutamine + 2 ATP + H2O = carbamoyl phosphate + L-glutamate + 2 ADP + phosphate + 2 H(+) [RHEA:18633]
  hydrogencarbonate + NH4(+) + 2 ATP = carbamoyl phosphate + 2 ADP + phosphate + 2 H(+) [RHEA:18029]
Step 2 of 3: aspartate carbamoyltransferase (EC 2.1.3.2). Genes: pyrB_2 (PSI9734_02031, A0A6S6WR65)
  carbamoyl phosphate + L-aspartate = N-carbamoyl-L-aspartate + phosphate + H(+) [RHEA:20013]
Step 3 of 3: dihydroorotase (EC 3.5.2.3). Genes: pyrC (PSI9734_01016, A0A6S6WMD4)
  (S)-dihydroorotate + H2O = N-carbamoyl-L-aspartate + H(+) [RHEA:24296]

Sub-pathway: orotate from (S)-dihydroorotate (quinone route)
Step 1 of 1: dihydroorotate dehydrogenase (quinone) (EC 1.3.5.2). Genes: pyrD (PSI9734_00541, A0A6S6WLA9)
  (S)-dihydroorotate + a quinone = orotate + a quinol [RHEA:30187]

Sub-pathway: UMP from orotate
Step 1 of 2: orotate phosphoribosyltransferase (EC 2.4.2.10). Genes: pyrE_2 (PSI9734_01782, A0A6S6WQP3)
  orotidine 5'-phosphate + diphosphate = orotate + 5-phospho-alpha-D-ribose 1-diphosphate [RHEA:10380]
Step 2 of 2: orotidine-5'-phosphate decarboxylase (EC 4.1.1.23). Genes: pyrF (PSI9734_00634, A0A6S6WJS0)
  orotidine 5'-phosphate + H(+) = UMP + CO2 [RHEA:11596]

Not placed at a step:
Other members. Genes: pyrB_1 (PSI9734_00827, A0A6S6WL32)
